# Drug metabolism - cytochrome P450 - Fopius arisanus
KEGG pathway fas00982
Organism: Fopius arisanus (Eukaryotes > Animals > Insects > Hymenoptera)
The steps and any description are KEGG's general ones. This genome's genes are matched to them by orthology.
Class: Metabolism > Xenobiotics biodegradation and metabolism

## Reactions
* Morphine (BAN) => Morphine-3-glucuronide. Morphine + UDP-glucuronate <=> Morphine-3-glucuronide + UDP (R08262, EC 2.4.1.17). Catalysed by glucuronosyltransferase: 105262832, 105263035, 105263036, 105263037, 105263958, 105265614, 105266547, 105270476, 105273853.
* Morphine (BAN) => Morphine-6-glucuronide. Morphine + UDP-glucuronate <=> Morphine-6-glucuronide + UDP (R08263, EC 2.4.1.17). Catalysed by glucuronosyltransferase: 105262832, 105263035, 105263036, 105263037, 105263958, 105265614, 105266547, 105270476, 105273853.
* Codeine (USP) => Codeine-6-glucuronide. UDP-glucuronate + Codeine <=> UDP + Codeine-6-glucuronide (R08261, EC 2.4.1.17). Catalysed by glucuronosyltransferase: 105262832, 105263035, 105263036, 105263037, 105263958, 105265614, 105266547, 105270476, 105273853.
* Aldophosphamide => 4-Glutathionyl cyclophosphamide. Aldophosphamide + Glutathione <=> 4-Glutathionyl cyclophosphamide + H2O (R08280, EC 2.5.1.18). Catalysed by glutathione S-transferase: 105263008, 105265929, 105265981, 105267103, 105267449, Mgstl (105267597), 105273672, 105273999; prostaglandin-H2 D-isomerase / glutathione transferase: GstS4 (105266713), 105268179, GstS1 (105270610), 105270612.
* Aldophosphamide => Alcophosphamide. Aldophosphamide + NADH + H+ <=> Alcophosphamide + NAD+ (R08281, EC 1.1.1.1). Catalysed by S-(hydroxymethyl)glutathione dehydrogenase / alcohol dehydrogenase: Fdh (105265758).
* Aldophosphamide => Carboxyphosphamide. Aldophosphamide + NAD+ + H2O <=> Carboxyphosphamide + NADH + H+ (R08282, EC 1.2.1.5). Catalysed by aldehyde dehydrogenase (NAD(P)+): Aldh-III (105262666).
* Aldophosphamide => Carboxyphosphamide. Aldophosphamide + NADP+ + H2O <=> Carboxyphosphamide + NADPH + H+ (R08283, EC 1.2.1.5). Catalysed by aldehyde dehydrogenase (NAD(P)+): Aldh-III.
* 2-Phenyl-1,3-propanediol monocarbamate => 3-Carbamoyl-2-phenylpropionaldehyde. 2-Phenyl-1,3-propanediol monocarbamate + NAD+ <=> 3-Carbamoyl-2-phenylpropionaldehyde + NADH + H+ (R08306, EC 1.1.1.1). Catalysed by S-(hydroxymethyl)glutathione dehydrogenase / alcohol dehydrogenase: Fdh.
* 3-Carbamoyl-2-phenylpropionaldehyde => 3-Carbamoyl-2-phenylpropionic acid. 3-Carbamoyl-2-phenylpropionaldehyde + NAD+ + H2O <=> 3-Carbamoyl-2-phenylpropionic acid + NADH + H+ (R08307, EC 1.2.1.5). Catalysed by aldehyde dehydrogenase (NAD(P)+): Aldh-III.
* 4-Hydroxy-5-phenyltetrahydro-1,3-oxazin-2-one => 5-Phenyl-1,3-oxazinane-2,4-dione. 4-Hydroxy-5-phenyltetrahydro-1,3-oxazin-2-one + NAD+ <=> 5-Phenyl-1,3-oxazinane-2,4-dione + NADH + H+ (R08310, EC 1.1.1.1). Catalysed by S-(hydroxymethyl)glutathione dehydrogenase / alcohol dehydrogenase: Fdh.
* Didemethylcitalopram => Citalopram aldehyde. Didemethylcitalopram + H2O + Oxygen <=> Citalopram aldehyde + Ammonia + Hydrogen peroxide (R08348, EC 1.4.3.4). Catalysed by monoamine oxidase: shps (105269596).
* Demethylcitalopram => Citalopram aldehyde. Demethylcitalopram + Oxygen + H2O <=> Citalopram aldehyde + Methylamine + Hydrogen peroxide (R08347, EC 1.4.3.4). Catalysed by monoamine oxidase: shps.
* Citalopram (USP/INN) => Citalopram aldehyde. Citalopram + Oxygen + H2O <=> Citalopram aldehyde + Dimethylamine + Hydrogen peroxide (R08346, EC 1.4.3.4). Catalysed by monoamine oxidase: shps.

## Other genes on the map
* gfzf (105269284): glutathione S-transferase 1, isoform
